A KEGG organism pathway
Organism: Campylobacter mucosalis (Prokaryotes > Bacteria > Campylobacterota > Campylobacter)
Genes are placed on KEGG's reference pathway by orthology. The organism may not use every step.

[Reactions]
Cys-Gly => Glycine + L-Cysteine. Cys-Gly + H2O <=> L-Cysteine + Glycine (R00899, EC 3.4.11.1, 3.4.13.-). Catalysed by leucyl aminopeptidase: CMCT_1206; dipeptidase D: pepD1 (CMCT_0721).
R-S-Cysteinylglycine => S-Substituted L-cysteine + Glycine. R-S-Cysteinylglycine + H2O <=> S-Substituted L-cysteine + Glycine (R04951, EC 3.4.11.1, 3.4.13.-). Catalysed by leucyl aminopeptidase: CMCT_1206; dipeptidase D: pepD1.
NADP+ => NADPH. Isocitrate + NADP+ <=> 2-Oxoglutarate + CO2 + NADPH + H+ (R00267, EC 1.1.1.42). Catalysed by isocitrate dehydrogenase: icd (CMCT_0837).

This pathway is Glutathione metabolism - Campylobacter mucosalis.
KEGG pathway cmuc00480
Class: Metabolism > Metabolism of other amino acids
